Pathway: Fatty acid biosynthesis - Megalodesulfovibrio gigas
KEGG pathway dgg00061
Organism: Megalodesulfovibrio gigas (Prokaryotes > Bacteria > Thermodesulfobacteriota > Megalodesulfovibrio)
Derived from the reference map by orthology, which does not show that the pathway is active here.
Class: Metabolism > Lipid metabolism

[Fatty acid biosynthesis, initiation (module M00082, partly present)]
1) Acetyl-CoA <=> Malonyl-CoA. ATP + Acetyl-CoA + HCO3- <=> ADP + Orthophosphate + Malonyl-CoA (R00742, EC 6.4.1.2). Catalysed by acetyl-CoA carboxylase carboxyl transferase subunit alpha: DGI_3443.
2) Malonyl-CoA => Malonyl-[acyl-carrier protein]. Malonyl-CoA + Acyl-carrier protein <=> CoA + Malonyl-[acyl-carrier protein] (R01626, EC 2.3.1.39). Catalysed by [acyl-carrier-protein] S-malonyltransferase: DGI_2316.
3) From the substrate of step 1: Acetyl-CoA => Acetyl-[acyl-carrier protein]. Reaction R01624. No gene is listed for this step.
4) Acetyl-[acyl-carrier protein] + Malonyl-[acyl-carrier protein] => Acetoacetyl-[acp]. Acetyl-[acyl-carrier protein] + Malonyl-[acyl-carrier protein] <=> Acetoacetyl-[acp] + CO2 + Acyl-carrier protein (R04355, EC 2.3.1.179). Catalysed by 3-oxoacyl-[acyl-carrier-protein] synthase II: DGI_1913.
Alternative to steps 3-4: Acetyl-CoA + Malonyl-[acyl-carrier protein] => Acetoacetyl-[acp]. Acetyl-CoA + Malonyl-[acyl-carrier protein] <=> Acetoacetyl-[acp] + CoA + CO2 (R10707, EC 2.3.1.180). Catalysed by 3-oxoacyl-[acyl-carrier-protein] synthase III: DGI_1917.

[Further reactions]
Acetoacetyl-[acp] <=> (3R)-3-Hydroxybutanoyl-[acyl-carrier protein]. (3R)-3-Hydroxybutanoyl-[acyl-carrier protein] + NADP+ <=> Acetoacetyl-[acp] + NADPH + H+ (R04533, EC 1.1.1.100). Catalysed by 3-oxoacyl-[acyl-carrier protein] reductase: DGI_1916.
(3R)-3-Hydroxybutanoyl-[acyl-carrier protein] <=> But-2-enoyl-[acyl-carrier protein]. (3R)-3-Hydroxybutanoyl-[acyl-carrier protein] <=> But-2-enoyl-[acyl-carrier protein] + H2O (R04428, EC 4.2.1.59). Catalysed by 3-hydroxyacyl-[acyl-carrier-protein] dehydratase: DGI_0435.
Butyryl-[acp] + Malonyl-[acyl-carrier protein] => 3-Oxohexanoyl-[acp]. Butyryl-[acp] + Malonyl-[acyl-carrier protein] <=> 3-Oxohexanoyl-[acp] + CO2 + Acyl-carrier protein (R04952, EC 2.3.1.179). Catalysed by 3-oxoacyl-[acyl-carrier-protein] synthase II: DGI_1913.
3-Oxohexanoyl-[acp] <=> (3R)-3-Hydroxyhexanoyl-[acyl-carrier protein]. (3R)-3-Hydroxyhexanoyl-[acyl-carrier protein] + NADP+ <=> 3-Oxohexanoyl-[acp] + NADPH + H+ (R04953, EC 1.1.1.100). Catalysed by 3-oxoacyl-[acyl-carrier protein] reductase: DGI_1916.
(3R)-3-Hydroxyhexanoyl-[acyl-carrier protein] <=> trans-Hex-2-enoyl-[acp]. (3R)-3-Hydroxyhexanoyl-[acyl-carrier protein] <=> trans-Hex-2-enoyl-[acp] + H2O (R04954, EC 4.2.1.59). Catalysed by 3-hydroxyacyl-[acyl-carrier-protein] dehydratase: DGI_0435.
Hexanoyl-[acp] + Malonyl-[acyl-carrier protein] => 3-Oxooctanoyl-[acp]. Hexanoyl-[acp] + Malonyl-[acyl-carrier protein] <=> 3-Oxooctanoyl-[acp] + CO2 + Acyl-carrier protein (R04957, EC 2.3.1.179). Catalysed by 3-oxoacyl-[acyl-carrier-protein] synthase II: DGI_1913.
3-Oxooctanoyl-[acp] <=> (3R)-3-Hydroxyoctanoyl-[acyl-carrier protein]. (3R)-3-Hydroxyoctanoyl-[acyl-carrier protein] + NADP+ <=> 3-Oxooctanoyl-[acp] + NADPH + H+ (R04536, EC 1.1.1.100). Catalysed by 3-oxoacyl-[acyl-carrier protein] reductase: DGI_1916.
(3R)-3-Hydroxyoctanoyl-[acyl-carrier protein] <=> trans-Oct-2-enoyl-[acp]. (3R)-3-Hydroxyoctanoyl-[acyl-carrier protein] <=> trans-Oct-2-enoyl-[acp] + H2O (R04537, EC 4.2.1.59). Catalysed by 3-hydroxyacyl-[acyl-carrier-protein] dehydratase: DGI_0435.
Octanoyl-[acp] + Malonyl-[acyl-carrier protein] => 3-Oxodecanoyl-[acp]. Octanoyl-[acp] + Malonyl-[acyl-carrier protein] <=> 3-Oxodecanoyl-[acp] + CO2 + Acyl-carrier protein (R04960, EC 2.3.1.179). Catalysed by 3-oxoacyl-[acyl-carrier-protein] synthase II: DGI_1913.
3-Oxodecanoyl-[acp] <=> (3R)-3-Hydroxydecanoyl-[acyl-carrier protein]. (3R)-3-Hydroxydecanoyl-[acyl-carrier protein] + NADP+ <=> 3-Oxodecanoyl-[acp] + NADPH (R04534, EC 1.1.1.100). Catalysed by 3-oxoacyl-[acyl-carrier protein] reductase: DGI_1916.
(3R)-3-Hydroxydecanoyl-[acyl-carrier protein] <=> trans-Dec-2-enoyl-[acp]. (3R)-3-Hydroxydecanoyl-[acyl-carrier protein] <=> trans-Dec-2-enoyl-[acp] + H2O (R04535, EC 4.2.1.59). Catalysed by 3-hydroxyacyl-[acyl-carrier-protein] dehydratase: DGI_0435.
Decanoyl-[acp] + Malonyl-[acyl-carrier protein] => 3-Oxododecanoyl-[acp]. Decanoyl-[acp] + Malonyl-[acyl-carrier protein] <=> 3-Oxododecanoyl-[acp] + CO2 + Acyl-carrier protein (R04963, EC 2.3.1.179). Catalysed by 3-oxoacyl-[acyl-carrier-protein] synthase II: DGI_1913.
3-Oxododecanoyl-[acp] <=> (3R)-3-Hydroxydodecanoyl-[acyl-carrier protein]. (3R)-3-Hydroxydodecanoyl-[acyl-carrier protein] + NADP+ <=> 3-Oxododecanoyl-[acp] + NADPH + H+ (R04964, EC 1.1.1.100). Catalysed by 3-oxoacyl-[acyl-carrier protein] reductase: DGI_1916.
(3R)-3-Hydroxydodecanoyl-[acyl-carrier protein] <=> trans-Dodec-2-enoyl-[acp]. (3R)-3-Hydroxydodecanoyl-[acyl-carrier protein] <=> trans-Dodec-2-enoyl-[acp] + H2O (R04965, EC 4.2.1.59). Catalysed by 3-hydroxyacyl-[acyl-carrier-protein] dehydratase: DGI_0435.
Dodecanoyl-[acyl-carrier protein] + Malonyl-[acyl-carrier protein] => 3-Oxotetradecanoyl-[acp]. Dodecanoyl-[acyl-carrier protein] + Malonyl-[acyl-carrier protein] <=> 3-Oxotetradecanoyl-[acp] + CO2 + Acyl-carrier protein (R04726, EC 2.3.1.179). Catalysed by 3-oxoacyl-[acyl-carrier-protein] synthase II: DGI_1913.
3-Oxotetradecanoyl-[acp] <=> (3R)-3-Hydroxytetradecanoyl-[acyl-carrier protein]. (3R)-3-Hydroxytetradecanoyl-[acyl-carrier protein] + NADP+ <=> 3-Oxotetradecanoyl-[acp] + NADPH + H+ (R04566, EC 1.1.1.100). Catalysed by 3-oxoacyl-[acyl-carrier protein] reductase: DGI_1916.
(3R)-3-Hydroxytetradecanoyl-[acyl-carrier protein] <=> trans-Tetradec-2-enoyl-[acp]. (3R)-3-Hydroxytetradecanoyl-[acyl-carrier protein] <=> trans-Tetradec-2-enoyl-[acp] + H2O (R04568, EC 4.2.1.59). Catalysed by 3-hydroxyacyl-[acyl-carrier-protein] dehydratase: DGI_0435.
Tetradecanoyl-[acp] + Malonyl-[acyl-carrier protein] => 3-Oxohexadecanoyl-[acp]. Tetradecanoyl-[acp] + Malonyl-[acyl-carrier protein] <=> 3-Oxohexadecanoyl-[acp] + CO2 + Acyl-carrier protein (R04968, EC 2.3.1.179). Catalysed by 3-oxoacyl-[acyl-carrier-protein] synthase II: DGI_1913.
3-Oxohexadecanoyl-[acp] <=> (3R)-3-Hydroxypalmitoyl-[acyl-carrier protein]. (3R)-3-Hydroxypalmitoyl-[acyl-carrier protein] + NADP+ <=> 3-Oxohexadecanoyl-[acp] + NADPH + H+ (R04543, EC 1.1.1.100). Catalysed by 3-oxoacyl-[acyl-carrier protein] reductase: DGI_1916.
(3R)-3-Hydroxypalmitoyl-[acyl-carrier protein] <=> trans-Hexadec-2-enoyl-[acp]. (3R)-3-Hydroxypalmitoyl-[acyl-carrier protein] <=> trans-Hexadec-2-enoyl-[acp] + H2O (R04544, EC 4.2.1.59). Catalysed by 3-hydroxyacyl-[acyl-carrier-protein] dehydratase: DGI_0435.
Hexadecanoic acid => Palmitoyl-CoA. ATP + Hexadecanoic acid + CoA <=> AMP + Palmitoyl-CoA + Diphosphate (R01280, EC 6.2.1.3). Catalysed by long-chain-fatty-acid---CoA ligase: DGI_2242, DGI_2476, DGI_3014.
Acyl-[acyl-carrier protein] + Malonyl-[acyl-carrier protein] => 3-Oxoacyl-[acyl-carrier protein]. Acyl-[acyl-carrier protein] + Malonyl-[acyl-carrier protein] <=> 3-Oxoacyl-[acyl-carrier protein] + CO2 + Acyl-carrier protein (R02768, EC 2.3.1.179). Catalysed by 3-oxoacyl-[acyl-carrier-protein] synthase II: DGI_1913.
3-Oxoacyl-[acyl-carrier protein] <=> (3R)-3-Hydroxyacyl-[acyl-carrier protein]. (3R)-3-Hydroxyacyl-[acyl-carrier protein] + NADP+ <=> 3-Oxoacyl-[acyl-carrier protein] + NADPH + H+ (R02767, EC 1.1.1.100). Catalysed by 3-oxoacyl-[acyl-carrier protein] reductase: DGI_1916.
(3R)-3-Hydroxyacyl-[acyl-carrier protein] <=> trans-2,3-Dehydroacyl-[acyl-carrier protein]. (3R)-3-Hydroxyacyl-[acyl-carrier protein] <=> trans-2,3-Dehydroacyl-[acyl-carrier protein] + H2O (R10208, EC 4.2.1.59). Catalysed by 3-hydroxyacyl-[acyl-carrier-protein] dehydratase: DGI_0435.
Hexadecanoyl-[acp] + Malonyl-[acyl-carrier protein] => 3-Oxostearoyl-[acp]. Hexadecanoyl-[acp] + Malonyl-[acyl-carrier protein] <=> 3-Oxostearoyl-[acp] + Acyl-carrier protein + CO2 (R07762, EC 2.3.1.179). Catalysed by 3-oxoacyl-[acyl-carrier-protein] synthase II: DGI_1913.
3-Oxostearoyl-[acp] <=> (3R)-3-Hydroxyoctadecanoyl-[acyl-carrier protein]. 3-Oxostearoyl-[acp] + NADPH + H+ <=> (3R)-3-Hydroxyoctadecanoyl-[acyl-carrier protein] + NADP+ (R07763, EC 1.1.1.100). Catalysed by 3-oxoacyl-[acyl-carrier protein] reductase: DGI_1916.
(3R)-3-Hydroxyoctadecanoyl-[acyl-carrier protein] <=> (2E)-Octadecenoyl-[acp]. (3R)-3-Hydroxyoctadecanoyl-[acyl-carrier protein] <=> (2E)-Octadecenoyl-[acp] + H2O (R07764, EC 2.3.1.-, 4.2.1.-). Catalysed by 3-hydroxyacyl-[acyl-carrier-protein] dehydratase: DGI_0435.
Long-chain fatty acid => Long-chain acyl-CoA. ATP + Long-chain fatty acid + CoA <=> AMP + Diphosphate + Long-chain acyl-CoA (R00390, EC 6.2.1.3). Catalysed by long-chain-fatty-acid---CoA ligase: DGI_2242, DGI_2476, DGI_3014.

[Other genes on the map]
DGI_1915: putative acyl carrier protein [K02078]

[Modules complete in this genome]
beta-Oxidation, acyl-CoA synthesis (M00086)
